Biotin biosynthesis in Pseudomonas cavernae

Class: Cofactor biosynthesis. Proteins placed by automatic annotation (unreviewed entries).

Sub-pathway: 7,8-diaminononanoate from 8-amino-7-oxononanoate (SAM route)
Step 1 of 1: adenosylmethionine--8-amino-7-oxononanoate transaminase (EC 2.6.1.62). Genes: bioA (D3880_01580, A0A385YW64)
  (8S)-8-amino-7-oxononanoate + S-adenosyl-L-methionine = S-adenosyl-4-methylsulfanyl-2-oxobutanoate + (7R,8S)-7,8-diammoniononanoate [RHEA:16861]

Sub-pathway: biotin from 7,8-diaminononanoate
Step 1 of 2: dethiobiotin synthase (EC 6.3.3.3). Genes: bioD (D3880_02170, A0A385YX47)
  (7R,8S)-7,8-diammoniononanoate + CO2 + ATP = (4R,5S)-dethiobiotin + ADP + phosphate + 3 H(+) [RHEA:15805]
Step 2 of 2: biotin synthase (EC 2.8.1.6). Genes: bioB (D3880_02150, A0A385Z0W2)
  (4R,5S)-dethiobiotin + (sulfur carrier)-SH + 2 reduced [2Fe-2S]-[ferredoxin] + 2 S-adenosyl-L-methionine = (sulfur carrier)-H + biotin + 2 5'-deoxyadenosine + 2 L-methionine + 2 oxidized [2Fe-2S]-[ferredoxin] [RHEA:22060]

Not placed at a step:
Member: malonyl-[acyl-carrier protein] O-methyltransferase (EC 2.1.1.197). Genes: bioC (D3880_02165, A0A385YWH3)
  malonyl-[ACP] + S-adenosyl-L-methionine = malonyl-[ACP] methyl ester + S-adenosyl-L-homocysteine [RHEA:17105]
Member: 8-amino-7-oxononanoate synthase (EC 2.3.1.47). Genes: bioF (D3880_02155, A0A385Z095)
  6-carboxyhexanoyl-[ACP] + L-alanine + H(+) = (8S)-8-amino-7-oxononanoate + holo-[ACP] + CO2 [RHEA:42288]
